Cell wall organisation > cellulose > cellulose synthase complex (CSC) > CSC assembly
Erigeron canadensis, MapMan bin assignment (PLAZA 5.0)

Identifier: 21.1.1.2
Parent bin: Cell wall organisation > cellulose > cellulose synthase complex (CSC)
Child terms with annotated genes: Cell wall organisation > cellulose > cellulose synthase complex (CSC) > CSC assembly > regulatory protein (STELLO) (2)

Cell wall organisation > cellulose > cellulose synthase complex (CSC) > CSC assembly > regulatory protein (STELLO) (2):
ECA247G3671 ECA248G2213
